A KEGG organism pathway
Organism: Agromyces marinus (Prokaryotes > Bacteria > Actinomycetota > Agromyces)
Genes are placed on KEGG's reference pathway by orthology. The organism may not use every step.
Only part of this genome's gene assignments is listed here.

Reaction sequence 1
Step 1: L-Aspartate => 4-Phospho-L-aspartate. ATP + L-Aspartate <=> ADP + 4-Phospho-L-aspartate (R00480, EC 2.7.2.4). Catalysed by aspartate kinase: ask (DSM26151_07610).
Step 2: 4-Phospho-L-aspartate => L-Aspartate 4-semialdehyde. L-Aspartate 4-semialdehyde + Orthophosphate + NADP+ <=> 4-Phospho-L-aspartate + NADPH + H+ (R02291, EC 1.2.1.11). Catalysed by aspartate-semialdehyde dehydrogenase: asd (DSM26151_07620).
Step 3: L-Aspartate 4-semialdehyde => (2S,4S)-4-Hydroxy-2,3,4,5-tetrahydrodipicolinate. L-Aspartate 4-semialdehyde + Pyruvate <=> (2S,4S)-4-Hydroxy-2,3,4,5-tetrahydrodipicolinate + H2O (R10147, EC 4.3.3.7). Catalysed by 4-hydroxy-tetrahydrodipicolinate synthase: dapA (DSM26151_11810).
Step 4: (2S,4S)-4-Hydroxy-2,3,4,5-tetrahydrodipicolinate => 2,3,4,5-Tetrahydrodipicolinate. 2,3,4,5-Tetrahydrodipicolinate + NAD+ + H2O <=> (2S,4S)-4-Hydroxy-2,3,4,5-tetrahydrodipicolinate + NADH + H+ (R04198, EC 1.17.1.8). Catalysed by 4-hydroxy-tetrahydrodipicolinate reductase: dapB (DSM26151_11740). Alternatively: 2,3,4,5-Tetrahydrodipicolinate + NADP+ + H2O <=> (2S,4S)-4-Hydroxy-2,3,4,5-tetrahydrodipicolinate + NADPH + H+ (R04199, EC 1.17.1.8). Catalysed by 4-hydroxy-tetrahydrodipicolinate reductase: dapB.
Step 5: 2,3,4,5-Tetrahydrodipicolinate => N-Succinyl-2-L-amino-6-oxoheptanedioate. Succinyl-CoA + 2,3,4,5-Tetrahydrodipicolinate + H2O <=> CoA + N-Succinyl-2-L-amino-6-oxoheptanedioate (R04365, EC 2.3.1.117). Catalysed by 2,3,4,5-tetrahydropyridine-2,6-dicarboxylate N-succinyltransferase: dapD (DSM26151_19690).
Step 6: N-Succinyl-2-L-amino-6-oxoheptanedioate <=> N-Succinyl-LL-2,6-diaminoheptanedioate. N-Succinyl-LL-2,6-diaminoheptanedioate + 2-Oxoglutarate <=> N-Succinyl-2-L-amino-6-oxoheptanedioate + L-Glutamate (R04475, EC 2.6.1.17). Catalysed by acetylornithine/N-succinyldiaminopimelate aminotransferase: argD (DSM26151_12230); N-succinyldiaminopimelate aminotransferase: dapC (DSM26151_19330).
Step 7: N-Succinyl-LL-2,6-diaminoheptanedioate => LL-2,6-Diaminoheptanedioate. N-Succinyl-LL-2,6-diaminoheptanedioate + H2O <=> Succinate + LL-2,6-Diaminoheptanedioate (R02734, EC 3.5.1.18). Catalysed by succinyl-diaminopimelate desuccinylase: dapE_3 (DSM26151_19680).
Step 8: LL-2,6-Diaminoheptanedioate <=> meso-2,6-Diaminoheptanedioate (R02735, EC 5.1.1.7). Catalysed by diaminopimelate epimerase: dapF (DSM26151_11930).
Step 9: meso-2,6-Diaminoheptanedioate => L-Lysine. meso-2,6-Diaminoheptanedioate <=> L-Lysine + CO2 (R00451, EC 4.1.1.20). Catalysed by diaminopimelate decarboxylase: lysA_1 (DSM26151_05850), lysA_2 (DSM26151_10030).

Further reactions
- 2-Oxoadipate <=> L-2-Aminoadipate. L-2-Aminoadipate + 2-Oxoglutarate <=> 2-Oxoadipate + L-Glutamate (R01939, EC 2.6.1.39). Catalysed by 2-aminoadipate transaminase: lysN_2 (DSM26151_30120).
- meso-2,6-Diaminoheptanedioate => UDP-N-acetylmuramoyl-L-alanyl-gamma-D-glutamyl-meso-2,6-diaminopimelate. ATP + UDP-N-acetylmuramoyl-L-alanyl-D-glutamate + meso-2,6-Diaminoheptanedioate <=> ADP + Orthophosphate + UDP-N-acetylmuramoyl-L-alanyl-gamma-D-glutamyl-meso-2,6-diaminopimelate (R02788, EC 6.3.2.13). Catalysed by UDP-N-acetylmuramoyl-L-alanyl-D-glutamate--2,6-diaminopimelate ligase: murE (DSM26151_13020).
- UDP-N-acetylmuramoyl-L-alanyl-gamma-D-glutamyl-meso-2,6-diaminopimelate => UDP-N-acetylmuramoyl-L-alanyl-D-glutamyl-6-carboxy-L-lysyl-D-alanyl-D-alanine. ATP + UDP-N-acetylmuramoyl-L-alanyl-gamma-D-glutamyl-meso-2,6-diaminopimelate + D-Alanyl-D-alanine <=> ADP + Orthophosphate + UDP-N-acetylmuramoyl-L-alanyl-D-glutamyl-6-carboxy-L-lysyl-D-alanyl-D-alanine (R04617, EC 6.3.2.10). Catalysed by UDP-N-acetylmuramoyl-tripeptide--D-alanyl-D-alanine ligase: murF (DSM26151_13030).
- L-Homoserine <=> L-Aspartate 4-semialdehyde. L-Homoserine + NAD+ <=> L-Aspartate 4-semialdehyde + NADH + H+ (R01773, EC 1.1.1.3). Catalysed by homoserine dehydrogenase: hom (DSM26151_10040).
- L-Homoserine <=> L-Aspartate 4-semialdehyde. L-Homoserine + NADP+ <=> L-Aspartate 4-semialdehyde + NADPH + H+ (R01775, EC 1.1.1.3). Catalysed by homoserine dehydrogenase: hom.

This pathway is Lysine biosynthesis - Agromyces marinus.
KEGG pathway amau00300
Class: Metabolism > Amino acid metabolism

Modules complete in this genome
- Lysine biosynthesis, succinyl-DAP pathway, aspartate => lysine (M00016)
